AMP biosynthesis via salvage pathway in Sedimenticola selenatireducens

Class: Purine metabolism. Proteins placed by automatic annotation (unreviewed entries).

Sub-pathway: AMP from ADP
Step 1 of 1: adenylate kinase (EC 2.7.4.3). Genes: adk (FHP88_06655, A0A557SFN1)
  AMP + ATP = 2 ADP [RHEA:12973]
